Fatty acid degradation - Leptotrichia hongkongensis
KEGG pathway lhg00071
Organism: Leptotrichia hongkongensis (Prokaryotes > Bacteria > Fusobacteriota > Leptotrichia)
The steps and any description are KEGG's general ones. This genome's genes are matched to them by orthology.
Only part of this genome's gene assignments is listed here.
Class: Metabolism > Lipid metabolism

Reactions
Hexadecanoic acid <=> Palmitoyl-CoA. ATP + Hexadecanoic acid + CoA <=> AMP + Palmitoyl-CoA + Diphosphate (R01280, EC 6.2.1.3). Catalysed by long-chain-fatty-acid---CoA ligase: JMUB5056_0242.
Primary alcohol <=> Aldehyde. Primary alcohol + NAD+ <=> Aldehyde + NADH + H+ (R00623, EC 1.1.1.1). Catalysed by acetaldehyde dehydrogenase / alcohol dehydrogenase: JMUB5056_0414; alcohol dehydrogenase, propanol-preferring: JMUB5056_0567.

Modules complete in this genome
beta-Oxidation, acyl-CoA synthesis (M00086)
